L-isoleucine biosynthesis in Pseudohalioglobus sediminis

Class: Amino-acid biosynthesis. Proteins placed by automatic annotation (unreviewed entries).

Sub-pathway: 2-oxobutanoate from L-threonine
Step 1 of 1: threonine ammonia-lyase (EC 4.3.1.19). Genes: ilvA (F0M18_15380, A0A5B0WTC5)
  L-threonine = 2-oxobutanoate + NH4(+) [RHEA:22108]

Sub-pathway: L-isoleucine from 2-oxobutanoate
Step 1 of 4: acetolactate synthase (EC 2.2.1.6). Genes: F0M18_17665 (A0A5B0WMN2), ilvN (F0M18_17660, A0A5B0WQR8)
  2 pyruvate + H(+) = (2S)-2-acetolactate + CO2 [RHEA:25249]
Step 2 of 4: ketol-acid reductoisomerase (NADP(+)) (EC 1.1.1.86); ketol-acid reductoisomerase [NAD(P)(+)] (EC 1.1.1.383). Genes: ilvC (F0M18_17655, A0A5B0WPE9)
  (2R)-2,3-dihydroxy-3-methylbutanoate + NADP(+) = (2S)-2-acetolactate + NADPH + H(+) [RHEA:22068]
  (2R,3R)-2,3-dihydroxy-3-methylpentanoate + NADP(+) = (S)-2-ethyl-2-hydroxy-3-oxobutanoate + NADPH + H(+) [RHEA:13493]
Step 3 of 4: dihydroxy-acid dehydratase (EC 4.2.1.9). Genes: ilvD (F0M18_10035, A0A5B0WXV7)
  (2R)-2,3-dihydroxy-3-methylbutanoate = 3-methyl-2-oxobutanoate + H2O [RHEA:24809]
  (2R,3R)-2,3-dihydroxy-3-methylpentanoate = (S)-3-methyl-2-oxopentanoate + H2O [RHEA:27694]
Step 3 of 4: dihydroxy-acid dehydratase (EC 4.2.1.9). Genes: ilvD (F0M18_12395, A0A5B0WU38)
  (2R,3R)-2,3-dihydroxy-3-methylpentanoate = (S)-3-methyl-2-oxopentanoate + H2O [RHEA:27694]
  (2R)-2,3-dihydroxy-3-methylbutanoate = 3-methyl-2-oxobutanoate + H2O [RHEA:24809]
Step 4 of 4: branched-chain-amino-acid transaminase (EC 2.6.1.42). Genes: F0M18_14915 (A0A5B0WT20)
  L-valine + 2-oxoglutarate = 3-methyl-2-oxobutanoate + L-glutamate [RHEA:24813]
  L-leucine + 2-oxoglutarate = 4-methyl-2-oxopentanoate + L-glutamate [RHEA:18321]
  L-isoleucine + 2-oxoglutarate = (S)-3-methyl-2-oxopentanoate + L-glutamate [RHEA:24801]
